A KEGG organism pathway
Organism: Mycovorax composti (Prokaryotes > Bacteria > Bacteroidota > Mycovorax)
Derived from the reference map by orthology, which does not show that the pathway is active here.
Only part of this genome's gene assignments is listed here.

[Genes]
  pnp_1 (PIECOFPK_02623): (GenBank) Polyribonucleotide nucleotidyltransferase [K00962; EC 2.7.7.8]
  dnaC (PIECOFPK_00190): (GenBank) Replicative DNA helicase [K02314; EC 5.6.2.3]
  dnaG (PIECOFPK_02043): (GenBank) DNA primase [K02316; EC 2.7.7.101]
  polA (PIECOFPK_00377): (GenBank) DNA polymerase I [K02335; EC 2.7.7.7]
  dnaE (PIECOFPK_01155): (GenBank) DNA polymerase III subunit alpha [K02337; EC 2.7.7.7]
  dnaN (PIECOFPK_00558): (GenBank) Beta sliding clamp [K02338; EC 2.7.7.7]
  dinG_2 (PIECOFPK_01584): (GenBank) 3'-5' exonuclease DinG [K02342; EC 2.7.7.7]
  topB (PIECOFPK_02315): (GenBank) DNA topoisomerase 3 [K03169; EC 5.6.2.1]
  ruvB_1 (PIECOFPK_00729): (GenBank) Holliday junction ATP-dependent DNA helicase RuvB [K03551; EC 5.6.2.4]
  recA (PIECOFPK_00745): recombination protein RecA [K03553]
  recQ (PIECOFPK_00524): (GenBank) ATP-dependent DNA helicase RecQ [K03654; EC 5.6.2.4]
  mfd_1 (PIECOFPK_00786): ATP-dependent DNA helicase RecG [K03655; EC 5.6.2.4]
  pcrA (PIECOFPK_01046): (GenBank) ATP-dependent DNA helicase PcrA [K03657; EC 5.6.2.4]

This pathway is Homologous recombination - Mycovorax composti.
KEGG pathway cbam03440
Class: Genetic Information Processing > Replication and repair
